Metabolic network bigg_iIT341 of Helicobacter pylori (strain ATCC 700392 / 26695) (Campylobacter pylori): one group of reactions.

- 3-oxoacid CoA-transferase (Succinyl-CoA: acetoacetate) (OCOAT1): succinyl-CoA + acetoacetate => acetoacetyl-CoA + succinate [cytoplasm]. Genes: HP0691 and HP0692

Group: Transferases: transferring sulfur-containing groups (EC 2.8)
